RNA biosynthesis > RNA polymerase II-dependent transcription > transcription co-activation > MEDIATOR complex > head module > component MED28
Medicago truncatula, MapMan bin assignment (PLAZA 5.0)

Identifier: 15.3.4.4.1.9
Parent bin: RNA biosynthesis > RNA polymerase II-dependent transcription > transcription co-activation > MEDIATOR complex > head module

Genes assigned to this bin (1):
- Medtr8g092180
